Vitamin A and carotenoid metabolism
Gallus gallus pathway, WikiPathways WP716
This pathway was inferred from Homo sapiens pathway WP716.gpml (WP716_r138417) with a 84.0% conversion rate.
Classified as: retinol metabolic pathway; retinal pigment epithelial cell; enterocyte; vitamin A and metabolites signaling pathway; metabolic pathway of cofactors, vitamins, nutrients

This pathway is about carotenoid and vitamin A metabolism. The initial version was created by the NuGO focusteam on Carotenoid metabolism. It was used to test a text mining workflow which added some additional entities (see Waagmeester et al. 2009 [1).

Interactions (the order is not curated; it follows the arrows of the diagram):
1. Betacarotene is linked to Betacarotene
2. Betacarotene => Retinal Vitamin A aldehyde (catalysed by BCO1; Rhea 32888)
3. Retinal Vitamin A aldehyde -> Retinol Vitamin A (with SDR16C5)
4. Retinol Vitamin A -> Retinyl ester (with LRAT)
5. RE + dietary lipids -> Retinyl ester
6. Retinyl ester -> All-trans retinol vitamin A (with (DGAT1, LRAT, AWAT1))
7. Retinyl ester -> 11-cis-Retinol (with RPE65)
8. All-trans retinol vitamin A -> All-trans retinal (with DHRS3)
9. All-trans retinol vitamin A -> Retinyl ester
10. All-trans retinol vitamin A => 9-cis-Retinol (Rhea 55349)
11. All-trans retinol vitamin A => All-trans-13,14-dihydroretinol (catalysed by RETSAT; Rhea 19195; PMID 15358783)
12. All-trans retinal -> All-trans retinol vitamin A
13. All-trans retinal => All-trans retinoic acid Vitamin A acid (catalysed by (ALDH1A1, ALDH1A2, ALDH1A3); Rhea 42081)
14. All-trans retinoic acid Vitamin A acid => 4-oxo-Retinoic acid (catalysed by (CYP26B1, CYP2E1, CYP26A1))
15. 9-cis-Retinol -> 9-cis-Retinal
16. 9-cis-Retinal => 9-cis-Retinoic acid (catalysed by (ALDH1A1, ALDH1A2, ALDH1A3); Rhea 42085)
17. 9-cis-Retinal -> 9-cis-Retinol
18. All-trans-13,14-dihydroretinol => 13,14 dihydroretinal (PMID 15911617)
19. 13,14 dihydroretinal -> All-trans-13,14-dihydroretinol
20. 13,14 dihydroretinal => 13,14-dihydroretinoic acid (PMID 15911617)
21. 13,14-dihydroretinoic acid => 4-oxo-13,14-dihydroretinoic acid (catalysed by (CYP26B1, CYP2E1, CYP26A1); PMID 15911617)
22. 11-cis-Retinol -> 11-cis-Retinal (with (RDH5, RDH12))
23. Retinol Vitamin A is linked to Retinol Vitamin A
24. Betacarotene is linked to Betacarotene (with SCARB1)
25. Betacarotene => Beta 10' apocarotenal (catalysed by BCO2; Rhea 26390)
26. Betacarotene => All-trans retinal (catalysed by BCO1; Rhea 32888)
27. Beta 10' apocarotenal -> All-trans retinal (with BCO1; dashed line)
28. Canthaxanthin -| BCO1
29. Lycopene -| BCO1
30. (RARA, RXRB, RXRA, RARG, RXRG, RARB) -> MAPK3 (dashed line)
31. CYP26A1 -> (RARA, RXRB, RXRA, RARG, RXRG, RARB)
32. (RARA, RXRB, RXRA, RARG, RXRG, RARB) -> PPAR pathways
33. (RARA, RXRB, RXRA, RARG, RXRG, RARB) -> (CYP26B1, CYP2E1, CYP26A1)
34. (RARA, RXRB, RXRA, RARG, RXRG, RARB) -> SULT1A1

Also drawn, without a connecting line: Lutein; ABCG5; NPC1L1; SCARB1; CD36; ABCG8; LPL; Beta-cryptoxanthin; Alpha-carotene; Zeaxanthin; Astaxanthin; Vitamin D3; Violaxanthin; ADH1A; ADH4; RDH5; RDH8; RDH10; RDH12; ALDH1A1; SULT2B1; ALDH1A2; RLBP1; ALDH1A3; RBP1; CRABP-I; RBP2; CRABP2; RBP4A; RBP7

Genes and proteins (37): BCO1, RBP7, ALDH1A1, RARA, ALDH1A2, ABCG8, RDH5, DHRS3, CYP26B1, ALDH1A3, ABCG5, LPL, RPE65, BCO2, MAPK3, SCARB1, SULT2B1, LRAT, RDH10, RETSAT, RBP1, RXRA, ADH4, SULT1A1, CYP26A1, AWAT1, CD36, RARG, RDH8, RXRG, CRABP2, CRABP-I, RLBP1, RBP2, RBP4A, RARB, SDR16C5

Metabolites: Betacarotene, Retinol Vitamin A, 4-oxo-13,14-dihydroretinoic acid, 11-cis-Retinol, All-trans retinol vitamin A, 4-oxo-Retinoic acid, Beta-cryptoxanthin, Zeaxanthin, Lutein, 11-cis-Retinal, Lycopene, Retinyl ester, All-trans retinal, All-trans-13,14-dihydroretinol, 9-cis-Retinal, Vitamin D3, All-trans retinoic acid Vitamin A acid, Violaxanthin, 13,14 dihydroretinal, Canthaxanthin, 13,14-dihydroretinoic acid, 9-cis-Retinoic acid, Astaxanthin, 9-cis-Retinol, Alpha-carotene, Beta 10' apocarotenal, Retinal Vitamin A aldehyde

Diagram labels: Diet; Legend; ROL: Retinol RA: Retinoic acid RE: Retinyl ester RPE: Retinal pigment epithelium; chylomicron; Enterocyte; RE + dietary lipids; Blood; Nucleus; Nuclear receptors; Retinal pigment epithelium specific; Cytochrome P450 family; 11-cis binding protein; Gap junction communication; ROL-binding proteins; RA-binding proteins; Rhodopsin formation
Notes on components:
- DGAT1: "ARAT" originally
- BCO2: "Bcdo2" originally
- AWAT1: "Awat" originally
- BCO1: "Bcmo1" originally
- ADH1A: "Adh1" originally
- SDR16C5: "Retinol dehydrogenases" originally
Literature for components:
- Zeaxanthin: PMID 3372162, 1444060
- Lutein: PMID 3372162, 1595584, 1416048
- RETSAT: PMID 18289917
- Vitamin D3: PMID 9627692, 10227052, 11585356, 3019190
- Alpha-carotene: PMID 8017322, 12937841, 8878137, 9453379, 12806616, 8948389
References:
- Huet F et al. (1997) Vitamin A deficiency and nocturnal vision in teenagers with cystic fibrosis. Eur J Pediatr. PMID 9453379
- Moise AR et al. (2004) Identification of all-trans-retinol:all-trans-13,14-dihydroretinol saturase. J Biol Chem. PMID 15358783
- Boosalis MG et al. (1996) Acute phase response and plasma carotenoid concentrations in older women: findings from the nun study. Nutrition. PMID 8878137
- Khachik F et al. (1992) Separation and identification of carotenoids and their oxidation products in the extracts of human plasma. Anal Chem. PMID 1416048
- Czeczuga-Semeniuk E et al. (2003) Preliminary identification of carotenoids in malignant and benign neoplasms of the breast and surrounding fatty tissue. Neoplasma. PMID 12937841
- Handelman GJ et al. (1988) Carotenoids in the human macula and whole retina. Invest Ophthalmol Vis Sci. PMID 3372162
- Johansson S et al. (2001) Vitamin A antagonizes calcium response to vitamin D in man. J Bone Miner Res. PMID 11585356
- Sies H et al. (1992) Antioxidant functions of vitamins. Vitamins E and C, beta-carotene, and other carotenoids. Ann N Y Acad Sci. PMID 1444060
- Amir H et al. (1999) Lycopene and 1,25-dihydroxyvitamin D3 cooperate in the inhibition of cell cycle progression and induction of differentiation in HL-60 leukemic cells. Nutr Cancer. PMID 10227052
- Olmedilla B et al. (1994) Seasonal and sex-related variations in six serum carotenoids, retinol, and alpha-tocopherol. Am J Clin Nutr. PMID 8017322
- Torma H et al. (1996) Vitamin D analogs affect the uptake and metabolism of retinol by human epidermal keratinocytes in culture. J Investig Dermatol Symp Proc. PMID 9627692
- Hidiroglou M et al. (1986) Interrelationships among liposoluble vitamins in ruminants. Am J Vet Res. PMID 3019190
- Moise AR et al. (2005) Metabolism and transactivation activity of 13,14-dihydroretinoic acid. J Biol Chem. PMID 15911617
- Sun Y et al. (2008) Identification and characterization of a novel mouse peroxisome proliferator-activated receptor alpha-regulated and starvation-induced gene, Ppsig. Int J Biochem Cell Biol. PMID 18289917
- VandenLangenberg GM et al. (1996) Influence of using different sources of carotenoid data in epidemiologic studies. J Am Diet Assoc. PMID 8948389
- Waagmeester A et al. (2009) Pathway enrichment based on text mining and its validation on carotenoid and vitamin A metabolism. OMICS. PMID 19715393
- Balmer JE et al. (2002) Gene expression regulation by retinoic acid. J Lipid Res. PMID 12401878
- Micozzi MS et al. (1992) Plasma carotenoid response to chronic intake of selected foods and beta-carotene supplements in men. Am J Clin Nutr. PMID 1595584
- Ruhl CE et al. (2003) Relation of elevated serum alanine aminotransferase activity with iron and antioxidant levels in the United States. Gastroenterology. PMID 12806616
- Bendich A et al. (1989) Biological actions of carotenoids. FASEB J. PMID 2656356